Hoxc4
Organism: Mus musculus (translated from human by orthology)
Identifier: Q08624
Protein name: Homeobox protein Hox-C4

Regulation collected from pathway and interaction resources:
Prkdc (DNA-dependent protein kinase catalytic subunit) acts on Hoxc4 [HPRD, PhosphoPoint; PMID 11279128]
Binding partners, no direction known: Xrcc6 [HINT, HPRD, Lit-BM-17; PMID 11279128, 12672812]